Tetrahydrofolate biosynthesis in Photobacterium malacitanum

Class: Cofactor biosynthesis. Proteins placed by automatic annotation (unreviewed entries).

Sub-pathway: 2-amino-4-hydroxy-6-hydroxymethyl-7,8-dihydropteridine diphosphate from 7,8-dihydroneopterin triphosphate
Step 3 of 4: dihydroneopterin aldolase (EC 4.1.2.25); 7,8-dihydroneopterin epimerase (EC 5.1.99.8). Genes: folB (PMAL9190_03100, A0A1Y6MM91)
  7,8-dihydroneopterin = 6-hydroxymethyl-7,8-dihydropterin + glycolaldehyde [RHEA:10540]
  7,8-dihydroneopterin = 7,8-dihydromonapterin [RHEA:45328]

Sub-pathway: 7,8-dihydrofolate from 2-amino-4-hydroxy-6-hydroxymethyl-7,8-dihydropteridine diphosphate and 4-aminobenzoate
Step 1 of 2: dihydropteroate synthase (EC 2.5.1.15). Genes: folP (PMAL9190_02979, A0A1Y6MNK3)
  (7,8-dihydropterin-6-yl)methyl diphosphate + 4-aminobenzoate = 7,8-dihydropteroate + diphosphate [RHEA:19949]
Step 2 of 2: tetrahydrofolate synthase (EC 6.3.2.17); dihydrofolate synthase (EC 6.3.2.12). Genes: folC (PMAL9190_02013, A0A1Y6MGI0)
  (6S)-5,6,7,8-tetrahydrofolyl-(gamma-L-Glu)(n) + L-glutamate + ATP = (6S)-5,6,7,8-tetrahydrofolyl-(gamma-L-Glu)(n+1) + ADP + phosphate + H(+) [RHEA:10580]
  7,8-dihydropteroate + L-glutamate + ATP = 7,8-dihydrofolate + ADP + phosphate + H(+) [RHEA:23584]
  10-formyltetrahydrofolyl-(gamma-L-Glu)(n) + L-glutamate + ATP = 10-formyltetrahydrofolyl-(gamma-L-Glu)(n+1) + ADP + phosphate + H(+) [RHEA:51904]
  (6R)-5,10-methylenetetrahydrofolyl-(gamma-L-Glu)(n) + L-glutamate + ATP = (6R)-5,10-methylenetetrahydrofolyl-(gamma-L-Glu)(n+1) + ADP + phosphate + H(+) [RHEA:51912]

Sub-pathway: 5,6,7,8-tetrahydrofolate from 7,8-dihydrofolate
Step 1 of 1: dihydrofolate reductase (EC 1.5.1.3). Genes: dhfrIII (PMAL9190_03067, A0A1Y6MNU3)
  (6S)-5,6,7,8-tetrahydrofolate + NADP(+) = 7,8-dihydrofolate + NADPH + H(+) [RHEA:15009]

Not placed at a step:
Other members. Genes: folK_1 (PMAL9190_02559, A0A1Y6MJT6), folK_2 (PMAL9190_03101, A0A1Y6MM14)
